# Nucleotide excision repair - Tenuifilum thalassicum
KEGG pathway ttz03420
Organism: Tenuifilum thalassicum (Prokaryotes > Bacteria > Bacteroidota > Tenuifilum)
The steps and any description are KEGG's general ones. This genome's genes are matched to them by orthology.
Class: Genetic Information Processing > Replication and repair

[Genes]
mfd (FHG85_02050): transcription-repair coupling factor [K03723; EC 5.6.2.4]
uvrA (FHG85_03350): excinuclease ABC subunit UvrA [K03701]
uvrA (FHG85_09505): excinuclease ABC subunit UvrA [K03701]
uvrB (FHG85_04750): excinuclease ABC subunit UvrB [K03702]
FHG85_13155: excinuclease ABC subunit C [K03703]
FHG85_02445: AAA family ATPase [K03657; EC 5.6.2.4]
FHG85_09450: ATP-dependent helicase [K03657; EC 5.6.2.4]
polA (FHG85_12585): DNA polymerase I [K02335; EC 2.7.7.7]
ligA (FHG85_06110): NAD-dependent DNA ligase LigA [K01972; EC 6.5.1.2]
